# DEFB103A
Organism: Pan troglodytes
Protein name: Beta-defensin 103A

Receptors in cell-cell communication lists:
1. CCR2: listed by ConnectomeDB2025; inferred from the human pair; PMID 23390582, 20483750
2. CCR6: listed by ConnectomeDB2025; inferred from the human pair; PMID 20483750, 23390582
3. CXCR4 (C-X-C chemokine receptor type 4): listed by ConnectomeDB2025; inferred from the human pair; PMID 23659571
4. MC1R (Melanocyte-stimulating hormone receptor): listed by ConnectomeDB2025; inferred from the human pair; PMID 22364200